# Protein homeostasis > ubiquitin-proteasome system > ubiquitin-fold protein conjugation > RUB/NEDD8 conjugation (neddylation) > RUB ligase E3 activities > RUB ligase E3 protein (DCN1)

Organism: Zostera marina
Source: MapMan bin assignment (PLAZA 5.0)

Genes assigned to this bin (1):
- Zosma06g22500

Identifier: 19.2.2.3.4.2
Parent bin: Protein homeostasis > ubiquitin-proteasome system > ubiquitin-fold protein conjugation > RUB/NEDD8 conjugation (neddylation) > RUB ligase E3 activities
